A KEGG organism pathway
Organism: Ligilactobacillus agilis (Prokaryotes > Bacteria > Bacilli > Ligilactobacillus)
The steps and any description are KEGG's general ones. This genome's genes are matched to them by orthology.

Genes
BEN83_09670: NADH dehydrogenase [K03885; EC 1.6.5.9]
BEN83_09640: cytochrome
ubiquinol: oxidase subunit I [K00425; EC 7.1.1.7]
BEN83_09645: cytochrome d ubiquinol oxidase subunit II [K00426; EC 7.1.1.7]
BEN83_02520: F0F1 ATP synthase subunit alpha [K02111; EC 7.1.2.2, 7.2.2.1]
BEN83_02530: F0F1 ATP synthase subunit beta [K02112; EC 7.1.2.2, 7.2.2.1]
BEN83_02525: F0F1 ATP synthase subunit gamma [K02115]
BEN83_02515: F0F1 ATP synthase subunit delta [K02113]
BEN83_02535: F0F1 ATP synthase subunit epsilon [K02114]
BEN83_02500: F0F1 ATP synthase subunit
BEN83_02510: ATP synthase F0 subunit
BEN83_02505: F0F1 ATP synthase subunit

This pathway is Oxidative phosphorylation - Ligilactobacillus agilis.
KEGG pathway lagl00190
Class: Metabolism > Energy metabolism

Modules complete in this genome
F-type ATPase, prokaryotes and chloroplasts (M00157)
